Thymidylate biosynthesis in Ferroglobus placidus DSM 10642

Genome GCF_000025505.1 (Euryarchaeota); 3 of 7 orthologous groups present.

- Dcd, dCTP deaminase (COG0717; EC 3.5.4.13): FERP_RS06420 (WP_012965789.1, 166 aa)
- ThyA, Thymidylate synthase (COG0207; EC 2.1.1.45): FERP_RS03270 (WP_012965173.1, 424 aa)
- Tmk, Thymidylate kinase (COG0125; EC 2.7.4.9): FERP_RS11320 (WP_012966723.1, 204 aa)
Not found in this genome: NrdD (COG1328), Dut (COG0756), Dut2 (COG4508), ThyX (COG1351)
